MapMan bin: Vesicle trafficking > anterograde trafficking > protein cargo receptor activities > P24 GPI-anchor protein cargo receptor complex
Species: Lotus japonicus
Database: MapMan bin assignment (MapMan store resource 543)
Identifier: 22.1.2.1
Parent bin: Vesicle trafficking > anterograde trafficking > protein cargo receptor activities
Child terms with annotated genes: Vesicle trafficking > anterograde trafficking > protein cargo receptor activities > P24 GPI-anchor protein cargo receptor complex > component p24-beta (3); Vesicle trafficking > anterograde trafficking > protein cargo receptor activities > P24 GPI-anchor protein cargo receptor complex > component p24-delta (9)

Vesicle trafficking > anterograde trafficking > protein cargo receptor activities > P24 GPI-anchor protein cargo receptor complex > component p24-beta (3):
- lotjagi6g1v0142000
- lotjagi1g1v0715500
- lotjagi1g1v0005400

Vesicle trafficking > anterograde trafficking > protein cargo receptor activities > P24 GPI-anchor protein cargo receptor complex > component p24-delta (9):
lotjagi2g1v0258700_lc, lotjagi1g1v0506100, lotjagi2g1v0300700, lotjagi2g1v0261300, lotjagi4g1v0089600, lotjagi1g1v0258200, lotjagi2g1v0300600, lotjagi6g1v0359600, lotjagi4g1v0388900
